Pathway: Lipopolysaccharide biosynthesis - Rouxiella sp. WC2420
KEGG pathway rou00540
Organism: Rouxiella sp. WC2420 (Prokaryotes > Bacteria > Enterobacteria > Rouxiella)
Derived from the reference map by orthology, which does not show that the pathway is active here.
Only part of this genome's gene assignments is listed here.
Class: Metabolism > Glycan biosynthesis and metabolism

[KDO2-lipid A biosynthesis, Raetz pathway, LpxL-LpxM type (module M00060, complete in this genome)]
1. UDP-N-acetyl-alpha-D-glucosamine => UDP-3-O-(3-hydroxytetradecanoyl)-N-acetylglucosamine. (3R)-3-Hydroxytetradecanoyl-[acyl-carrier protein] + UDP-N-acetyl-alpha-D-glucosamine <=> Acyl-carrier protein + UDP-3-O-(3-hydroxytetradecanoyl)-N-acetylglucosamine (R04567, EC 2.3.1.129). Catalysed by UDP-N-acetylglucosamine acyltransferase: lpxA (AB3G37_04700), lpxA (AB3G37_08875).
2. UDP-3-O-(3-hydroxytetradecanoyl)-N-acetylglucosamine => UDP-3-O-(3-hydroxytetradecanoyl)-D-glucosamine. UDP-3-O-(3-hydroxytetradecanoyl)-N-acetylglucosamine + H2O <=> UDP-3-O-(3-hydroxytetradecanoyl)-D-glucosamine + Acetate (R04587, EC 3.5.1.108). Catalysed by UDP-3-O-[3-hydroxymyristoyl] N-acetylglucosamine deacetylase: lpxC (AB3G37_21110).
3. UDP-3-O-(3-hydroxytetradecanoyl)-D-glucosamine => UDP-2,3-bis(3-hydroxytetradecanoyl)glucosamine. Reaction R04550.
4. UDP-2,3-bis(3-hydroxytetradecanoyl)glucosamine => Lipid X. UDP-2,3-bis(3-hydroxytetradecanoyl)glucosamine + H2O <=> UMP + Lipid X (R04549, EC 3.6.1.54). Catalysed by UDP-2,3-diacylglucosamine hydrolase: lpxH (AB3G37_19235).
5. UDP-2,3-bis(3-hydroxytetradecanoyl)glucosamine + Lipid X => Lipid A disaccharide. UDP-2,3-bis(3-hydroxytetradecanoyl)glucosamine + Lipid X <=> UDP + Lipid A disaccharide (R04606, EC 2.4.1.182). Catalysed by lipid-A-disaccharide synthase: lpxB (AB3G37_04705).
6. Lipid A disaccharide => 2,3,2'3'-Tetrakis(3-hydroxytetradecanoyl)-D-glucosaminyl-1,6-beta-D-glucosamine 1,4'-bisphosphate. ATP + Lipid A disaccharide <=> ADP + 2,3,2'3'-Tetrakis(3-hydroxytetradecanoyl)-D-glucosaminyl-1,6-beta-D-glucosamine 1,4'-bisphosphate (R04657, EC 2.7.1.130). Catalysed by tetraacyldisaccharide 4'-kinase: lpxK (AB3G37_17470).
7. 2,3,2'3'-Tetrakis(3-hydroxytetradecanoyl)-D-glucosaminyl-1,6-beta-D-glucosamine 1,4'-bisphosphate => 3-Deoxy-D-manno-octulosonyl-lipid IV(A). 2,3,2'3'-Tetrakis(3-hydroxytetradecanoyl)-D-glucosaminyl-1,6-beta-D-glucosamine 1,4'-bisphosphate + CMP-3-deoxy-D-manno-octulosonate <=> 3-Deoxy-D-manno-octulosonyl-lipid IV(A) + CMP (R04658, EC 2.4.99.12). Catalysed by 3-deoxy-D-manno-octulosonic-acid transferase: waaA (AB3G37_23760).
8. 3-Deoxy-D-manno-octulosonyl-lipid IV(A) => KDO2-lipid IVA. 3-Deoxy-D-manno-octulosonyl-lipid IV(A) + CMP-3-deoxy-D-manno-octulosonate <=> KDO2-lipid IVA + CMP (R05074, EC 2.4.99.13). Catalysed by 3-deoxy-D-manno-octulosonic-acid transferase: waaA.
9. KDO2-lipid IVA => Lauroyl-KDO2-lipid IV(A). Reaction R05146.
10. Lauroyl-KDO2-lipid IV(A) => KDO2-lipid A. Tetradecanoyl-[acp] + Lauroyl-KDO2-lipid IV(A) <=> KDO2-lipid A + Acyl-carrier protein (R05075, EC 2.3.1.243). Catalysed by lauroyl-Kdo2-lipid IVA myristoyltransferase: lpxM (AB3G37_13735).

[Further reactions]
Undecaprenyl phosphate alpha-L-Ara4N + 2,3,2'3'-Tetrakis(3-hydroxytetradecanoyl)-D-glucosaminyl-1,6-beta-D-glucosamine 1,4'-bisphosphate => Lipid IIA. Undecaprenyl phosphate alpha-L-Ara4N + 2,3,2'3'-Tetrakis(3-hydroxytetradecanoyl)-D-glucosaminyl-1,6-beta-D-glucosamine 1,4'-bisphosphate <=> Lipid IIA + di-trans,poly-cis-Undecaprenyl phosphate (R09773, EC 2.4.2.43). Catalysed by 4-amino-4-deoxy-L-arabinose transferase: arnT (AB3G37_15955).
Lipid IIA => Lipid IIB. Palmitoylphosphatidylcholine + Lipid IIA <=> 2-Acyl-sn-glycero-3-phosphocholine + Lipid IIB (R12206, EC 2.3.1.251). Catalysed by lipid IVA palmitoyltransferase: pagP (AB3G37_19945).
2,3,2'3'-Tetrakis(3-hydroxytetradecanoyl)-D-glucosaminyl-1,6-beta-D-glucosamine 1,4'-bisphosphate => Lipid IVB. Palmitoylphosphatidylcholine + 2,3,2'3'-Tetrakis(3-hydroxytetradecanoyl)-D-glucosaminyl-1,6-beta-D-glucosamine 1,4'-bisphosphate <=> 2-Acyl-sn-glycero-3-phosphocholine + Lipid IVB (R12187, EC 2.3.1.251). Catalysed by lipid IVA palmitoyltransferase: pagP.
Undecaprenyl phosphate alpha-L-Ara4N + Lipid IVB => Lipid IIB. Undecaprenyl phosphate alpha-L-Ara4N + Lipid IVB <=> Lipid IIB + di-trans,poly-cis-Undecaprenyl phosphate (R12207, EC 2.4.2.43). Catalysed by 4-amino-4-deoxy-L-arabinose transferase: arnT.
Deacyl-lipid IVA => Deacyl-lipid IVB. Palmitoylphosphatidylcholine + Deacyl-lipid IVA <=> 2-Acyl-sn-glycero-3-phosphocholine + Deacyl-lipid IVB (R12200, EC 2.3.1.251). Catalysed by lipid IVA palmitoyltransferase: pagP.
KDO2-lipid IVA => (9Z)-Hexadec-9-enoyl-KDO2-lipid IV(A). Hexadecenoyl-[acyl-carrier protein] + KDO2-lipid IVA <=> (9Z)-Hexadec-9-enoyl-KDO2-lipid IV(A) + Acyl-carrier protein (R10906, EC 2.3.1.242). Catalysed by KDO2-lipid IV(A) palmitoleoyltransferase: lpxP (AB3G37_22320).
(9Z)-Hexadec-9-enoyl-KDO2-lipid IV(A) => Palmitoleoyl-myristoyl-KDO2-lipid A. Tetradecanoyl-[acp] + (9Z)-Hexadec-9-enoyl-KDO2-lipid IV(A) <=> Palmitoleoyl-myristoyl-KDO2-lipid A + Acyl-carrier protein (R12197, EC 2.3.1.243). Catalysed by lauroyl-Kdo2-lipid IVA myristoyltransferase: lpxM.
Undecaprenyl phosphate alpha-L-Ara4N + KDO2-lipid A => alpha-Kdo-(2->4)-alpha-Kdo-(2->6)-[4-P-L-Ara4N]-lipid A. KDO2-lipid A + Undecaprenyl phosphate alpha-L-Ara4N <=> alpha-Kdo-(2->4)-alpha-Kdo-(2->6)-[4-P-L-Ara4N]-lipid A + di-trans,poly-cis-Undecaprenyl phosphate (R09781, EC 2.4.2.43). Catalysed by 4-amino-4-deoxy-L-arabinose transferase: arnT.
KDO2-lipid A => PEtN-KDO2-lipid A. Phosphatidylethanolamine + KDO2-lipid A <=> 1,2-Diacyl-sn-glycerol + PEtN-KDO2-lipid A (R11204, EC 2.7.8.42). Catalysed by KDO II ethanolaminephosphotransferase: eptB (AB3G37_17795).
KDO2-lipid A => C16-KDO2-lipid A. Palmitoylphosphatidylcholine + KDO2-lipid A <=> 2-Acyl-sn-glycero-3-phosphocholine + C16-KDO2-lipid A (R12211, EC 2.3.1.251). Catalysed by lipid IVA palmitoyltransferase: pagP.
3-Deoxy-D-manno-octulosonyl-lipid IV(A) + CMP-3-deoxy-D-manno-octulosonate <=> Di[3-deoxy-D-manno-octulosonyl]-lipid IV(A) + CMP (R06285, EC 2.4.99.13). Catalysed by 3-deoxy-D-manno-octulosonic-acid transferase: waaA.

[Other genes on the map]
rfaQ (AB3G37_10410): lipopolysaccharide heptosyltransferase III [K02849; EC 2.4.99.25]
rfaQ (AB3G37_23745): lipopolysaccharide heptosyltransferase III [K02849; EC 2.4.99.25]

[Modules complete in this genome]
KDO2-lipid A biosynthesis, Raetz pathway, LpxL-LpxM type (M00060)
